Disease: Nevus
Species: Mus musculus
Database: Rat Genome Database disease ontology annotations
Description: A circumscribed stable malformation of the skin and occasionally of the oral mucosa, which is not due to external causes and therefore presumed to be of hereditary origin.
Identifier: DOID:9002969
Synonyms: Nevi; Skin Mole; Skin Moles
Parent terms: is a Nevi and Melanomas
Child terms with annotated genes: CLOVES syndrome (3); epidermal nevus (11); linear nevus sebaceous syndrome (4); dysplastic nevus syndrome (4); Becker Nevus Syndrome (1); Pigmented Nevus (35); Nevus Comedonicus (1)
Evidence codes: ISO sequence orthology

Genes annotated directly (20):
- Ahcy (S-adenosylhomocysteine hydrolase): ISO from ClinVar PMID:25741868
- Ambn (ameloblastin): ISO from ClinVar PMID:25741868
- Ank2 (ankyrin 2, brain): ISO from ClinVar
- Arid1b (AT-rich interaction domain 1B): ISO from ClinVar PMID:23929686
- Atrx (ATRX, chromatin remodeler): ISO from ClinVar PMID:25741868
- Bap1 (Brca1 associated protein 1): ISO from ClinVar
- Braf (B-Raf proto-oncogene, serine/threonine kinase): ISO PMID:25490715
- Ddx3x (DEAD box helicase 3, X-linked): ISO from ClinVar PMID:22722829
- Dok7 (docking protein 7): ISO from ClinVar PMID:16794080
- Hivep2 (human immunodeficiency virus type I enhancer binding protein 2): ISO from ClinVar
- Kat6a (K(lysine) acetyltransferase 6A): ISO from ClinVar PMID:25741868
- Mtap (methylthioadenosine phosphorylase): ISO from CTD PMID:19578365
- Pgm1 (phosphoglucomutase 1): ISO from ClinVar PMID:19625727
- Pik3ca (phosphatidylinositol-4,5-bisphosphate 3-kinase catalytic subunit alpha): ISO from ClinVar PMID:15647370
- Pla2g6 (phospholipase A2, group VI): ISO from CTD PMID:19578365
- Pqbp1 (polyglutamine binding protein 1): ISO from ClinVar PMID:28492532
- Pten (phosphatase and tensin homolog): ISO from ClinVar PMID:10866302
- Ptpn11 (protein tyrosine phosphatase, non-receptor type 11): ISO from ClinVar PMID:25741868
- Sars2 (seryl-aminoacyl-tRNA synthetase 2): ISO from ClinVar PMID:17576681
- Sos1 (SOS Ras/Rac guanine nucleotide exchange factor 1): ISO from ClinVar PMID:25741868

Shown not to apply (1):
- Braf : no association, ISO PMID:14984580

Further genes annotated to more specific terms (46):
- Acp5 (acid phosphatase 5, tartrate resistant)
- Actb (actin, beta)
- Adamts2 (ADAM metallopeptidase with thrombospondin type 1 motif 2)
- Ankrd11 (ankyrin repeat domain 11)
- Cd3g (CD3 antigen, gamma polypeptide)
- Cdkn2a (cyclin dependent kinase inhibitor 2A)
- Chd2 (chromodomain helicase DNA binding protein 2)
- Chd4 (chromodomain helicase DNA binding protein 4)
- Col7a1 (collagen, type VII, alpha 1)
- Dync1h1 (dynein cytoplasmic 1 heavy chain 1)
- Eed (embryonic ectoderm development)
- Fgfr3 (fibroblast growth factor receptor 3)
- Fmo3 (flavin containing monooxygenase 3)
- Glmn (glomulin, FKBP associated protein)
- Gna11 (guanine nucleotide binding protein, alpha 11)
- Gnaq (guanine nucleotide binding protein, alpha q polypeptide)
- Gnptab (N-acetylglucosamine-1-phosphate transferase, alpha and beta subunits)
- H1f4 (H1.4 linker histone, cluster member)
- Hras (Hras proto-oncogene, GTPase)
- Igf1r (insulin-like growth factor I receptor)
- Irf2bpl (interferon regulatory factor 2 binding protein-like)
- Kcnh1 (potassium voltage-gated channel, subfamily H (eag-related), member 1)
- Kcnq5 (potassium voltage-gated channel, subfamily Q, member 5)
- Kdm5b (lysine demethylase 5B)
- Kras (Kras proto-oncogene, GTPase)
- Lrrc56 (leucine rich repeat containing 56)
- Nek9 (NIMA (never in mitosis gene a)-related expressed kinase 9)
- Nf1 (neurofibromin 1)
- Nras (Nras proto-oncogene, GTPase)
- Phip (pleckstrin homology domain interacting protein)
- Piezo2 (piezo-type mechanosensitive ion channel component 2)
- Pik3r1 (phosphoinositide-3-kinase regulatory subunit 1)
- Pot1a (protection of telomeres 1A)
- Ptch1 (patched 1)
- Slc16a2 (solute carrier family 16 (monocarboxylic acid transporters), member 2)
- Slc26a3 (solute carrier family 26, member 3)
- Smc1a (structural maintenance of chromosomes 1A)
- Smpd1 (sphingomyelin phosphodiesterase 1, acid lysosomal)
- Snrnp200 (small nuclear ribonucleoprotein 200 (U5))
- Stk11 (serine/threonine kinase 11)
- Stxbp1 (syntaxin binding protein 1)
- Suz12 (SUZ12 polycomb repressive complex 2 subunit)
- Syp (synaptophysin)
- Tek (TEK receptor tyrosine kinase)
- Usp9x (ubiquitin specific peptidase 9, X chromosome)
- Vars2 (valyl-tRNA synthetase 2, mitochondrial)
